Pathway: Wnt signaling pathway - Physeter macrocephalus (sperm whale)
KEGG pathway pcad04310
Organism: Physeter macrocephalus (sperm whale) (Eukaryotes > Animals > Mammals > Artiodactyla)
Genes are placed on KEGG's reference pathway by orthology. The organism may not use every step.
Class: Environmental Information Processing > Signal transduction

Wnt proteins are secreted morphogens that are required for basic developmental processes, such as cell-fate specification, progenitor-cell proliferation and the control of asymmetric cell division, in many different species and organs. There are at least three different Wnt pathways: the canonical pathway, the planar cell polarity (PCP) pathway and the Wnt/Ca2+ pathway. In the canonical Wnt pathway, the major effect of Wnt ligand binding to its receptor is the stabilization of cytoplasmic beta-catenin through inhibition of the bea-catenin degradation complex. Beta-catenin is then free to enter the nucleus and activate Wnt-regulated genes through its interaction with TCF (T-cell factor) family transcription factors and concomitant recruitment of coactivators. Planar cell polarity (PCP) signaling leads to the activation of the small GTPases RHOA (RAS homologue gene-family member A) and RAC1, which activate the stress kinase JNK (Jun N-terminal kinase) and ROCK (RHO-associated coiled-coil-containing protein kinase 1) and leads to remodelling of the cytoskeleton and changes in cell adhesion and motility. WNT-Ca2+ signalling is mediated through G proteins and phospholipases and leads to transient increases in cytoplasmic free calcium that subsequently activate the kinase PKC (protein kinase C) and CAMKII (calcium calmodulin mediated kinase II) and the phosphatase calcineurin.

[Interactions and regulation (reference wiring, genes placed by orthology)]
- RSPO1 group (RSPO1, RSPO2, RSPO3, RSPO4) is linked to LGR4/LGR5/LGR6 (relation type not given).
- RSPO1 group inhibits RNF43 and ZNRF3.
- ZNRF3 inhibits FZD2 group (FZD2, FZD3, FZD4, FZD5, FZD8, FZD6, FZD7, FZD1, FZD9, FZD10).
- FZD2 group acts indirectly on DVL3/DVL2/DVL1.
- DVL3/DVL2/DVL1 inhibits GSK3B.
- DVL3/DVL2/DVL1 binds CSNK2A1 group (CSNK2A1, CSNK2A2, CSNK2B, 102975161 [CSNK2A]).
- GSK3B binds FRAT1/FRAT2.
- GSK3B inhibits CTNNB1 by phosphorylation.
- FRAT1/FRAT2 binds DVL3/DVL2/DVL1.
- CTNNB1 activates TCF7 group (TCF7, TCF7L1, TCF7L2, LEF1).
- TCF7 group induces expression of MYC, JUN, FOSL1, CCND1/CCND2/CCND3, PPARD and MMP7.
- RNF43 inhibits FZD2 group.
- 102976114 [PORCN]/102990752 [PORCN] activates WNT2 group (WNT2, WNT2B, WNT3A, WNT3, WNT4, WNT5A, WNT6, WNT7B, WNT7A, WNT8B, WNT8A, WNT9B, WNT9A, WNT10B, WNT10A, WNT11, WNT16, WNT1).
- WNT2 group activates FZD2 group and LRP5/LRP6.
- LRP5/LRP6 binds FZD2 group.
- CER1 inhibits WNT2 group.
- NOTUM inhibits WNT2 group.
- SERPINF1 inhibits LRP5/LRP6.
- SFRP1 group (SFRP1, SFRP2, FRZB, SFRP4, SFRP5) inhibits WNT2 group and FZD2 group.
- CXXC4 inhibits DVL3/DVL2/DVL1.
- PRKACB/PRKACA binds PSEN1.
- PRKACB/PRKACA inhibits GSK3B.
- PRKACB/PRKACA phosphorylates CTNNB1.
- PSEN1 activates CTNNB1.
- CSNK1A1 binds AXIN1/102990422 [AXIN2] and CTNNB1.
- AXIN1/102990422 [AXIN2] binds CSNK1E, DVL3/DVL2/DVL1, GSK3B, APC/APC2 and CTNNB1.
- APC/APC2 binds CTNNB1 and DVL3/DVL2/DVL1.
- LZTS2 inhibits CTNNB1.
- MAP3K7 phosphorylates NLK.
- NLK inhibits TCF7 group by phosphorylation.
- CHD8 inhibits CTNNB1.
- RUVBL1 binds TCF7 group and CTNNB1.
- SMAD4 activates TCF7 group.
- EP300/CREBBP/114485354 [EP300] binds TCF7 group.
- WIF1 inhibits WNT2 group.
- DKK4/DKK2/DKK1 inhibits LRP5/LRP6.
- SOST inhibits LRP5/LRP6.
- BAMBI activates LRP5/LRP6 and FZD2 group by binding.
- BAMBI activates DVL3/DVL2/DVL1.
- APCDD1/APCDD1L inhibits WNT2 group and LRP5/LRP6.
- NKD2/NKD1 activates DVL3/DVL2/DVL1.
- NKD2/NKD1 inhibits DVL3/DVL2/DVL1.
- DVL3/DVL2/DVL1 acts indirectly on RAC1 group (RAC1, RAC2, RAC3, 102979195 [RAC1]).
- DVL3/DVL2/DVL1 binds VANGL1/VANGL2 and PRICKLE2 group (PRICKLE2, PRICKLE4, PRICKLE1, PRICKLE3).
- PRICKLE2 group binds VANGL1/VANGL2.
- RAC1 group activates MAPK9/MAPK10/MAPK8.
- SENP2/102981595 [SENP2] inhibits DVL3/DVL2/DVL1.
- TP53 acts indirectly on SIAH1.
- SIAH1 binds CACYBP and CTNNB1.
- CACYBP binds SKP1 group (SKP1, 102980440 [SKP1], 102982384 [SKP1], 102982702 [SKP1], 102983370 [SKP1]).
- SKP1 group binds TBL1X/TBL1XR1.
- TBL1X/TBL1XR1 binds APC/APC2.
- TBL1X/TBL1XR1 ubiquitinates CTNNB1.
- APC/APC2 binds SKP1 group.
- BTRC ubiquitinates CTNNB1.
- BTRC binds SKP1 group.
- SKP1 group binds CUL1/102984173 [CUL1]/112062207 [CUL1].
- CUL1/102984173 [CUL1]/112062207 [CUL1] binds RBX1/102989901 [RBX1]/112064697 [RBX1].
- CTNNBIP1 inhibits CTNNB1.
- MCC inhibits 102974188 [CCAR2].
- 102974188 [CCAR2] inhibits SIRT1.
- SIRT1 inhibits CTNNB1.
- SOX17 inhibits TCF7 group.
- CTBP1/CTBP2 inhibits TCF7 group.
- TLE6 group (TLE6, TLE4, TLE1, TLE2, TLE7) inhibits TCF7 group.
- CTNND2 inhibits TCF7 group.
- RHOA acts indirectly on MAPK9/MAPK10/MAPK8.
- RHOA dissociates from DAAM1/DAAM2.
- RHOA activates ROCK2.
- DAAM1/DAAM2 binds DVL3/DVL2/DVL1.
- WNT11 activates FZD2 group.
- FZD2 group binds GPC4, ROR1/ROR2 and RYK.
- INVS binds DVL3/DVL2/DVL1.
- WNT5A activates FZD2 group.
- FZD2 group acts indirectly on PLCB3 group (PLCB3, PLCB1, PLCB2, PLCB4).
- PLCB3 group is linked to CAMK2B group (CAMK2B, CAMK2D, CAMK2G, CAMK2A), PPP3CC group (PPP3CC, PPP3CB, PPP3CA, PPP3R2, PPP3R1) and PRKCA/PRKCB/PRKCG via Calcium cation.
- PPP3CC group dephosphorylates NFATC1 group (NFATC1, NFATC2, NFATC3, NFATC4, 102988344 [NFATC1]).

[Genes]
- PPP3CC (102973173): serine/threonine-protein phosphatase 2B catalytic subunit gamma isoform isoform X2 [K04348; EC 3.1.3.16]
- LZTS2 (102973416): leucine zipper putative tumor suppressor 2 [K26471]
- WNT9B (102973614): protein Wnt-9b [K01064]
- APC (102973647): adenomatous polyposis coli protein isoform X1 [K02085]
- TLE6 (102973801): transducin-like enhancer protein 6 [K04497]
- TCF7L1 (102974053): transcription factor 7-like 1 [K04490]
- DVL3 (102974146): segment polarity protein dishevelled homolog DVL-3 [K02353]
- PLCB3 (102974165): 1-phosphatidylinositol 4,5-bisphosphate phosphodiesterase beta-3 [K05858; EC 3.1.4.11]
- 102974188: cell cycle and apoptosis regulator protein 2 isoform X1 [K25816]
- PRKCB (102974383): protein kinase C beta type [K19662; EC 2.7.11.13]
- NKD2 (102974798): protein naked cuticle homolog 2 [K03213]
- PRKCA (102974888): protein kinase C alpha type [K02677; EC 2.7.11.13]
- WNT8B (102975016): protein Wnt-8b [K00714]
- 102975161: LOW QUALITY PROTEIN: casein kinase II subunit alpha-like [K03097; EC 2.7.11.1]
- JUN (102975458): transcription factor Jun [K04448]
- TBL1X (102975518): F-box-like/WD repeat-containing protein TBL1X [K04508]
- CSNK1A1 (102975658): casein kinase I isoform X1 [K08957; EC 2.7.11.1]
- WNT4 (102975662): protein Wnt-4 isoform X2 [K00408]
- BTRC (102975666): F-box/WD repeat-containing protein 1A isoform X1 [K03362]
- CSNK2A1 (102976104): casein kinase II subunit alpha [K03097; EC 2.7.11.1]
- 102976114: protein-serine O-palmitoleoyltransferase porcupine isoform X1 [K00181; EC 2.3.1.250]
- ROR2 (102976423): tyrosine-protein kinase transmembrane receptor ROR2 isoform X2 [K05123; EC 2.7.10.1]
- SFRP5 (102976507): secreted frizzled-related protein 5 [K02222]
- CSNK2B (102976606): casein kinase II subunit beta [K03115]
- SERPINF1 (102976949): pigment epithelium-derived factor [K19614]
- MAPK9 (102977417): mitogen-activated protein kinase 9 isoform X1 [K04440; EC 2.7.11.24]
- CTNNBIP1 (102977634): beta-catenin-interacting protein 1 isoform X2 [K04493]
- DKK4 (102977804): dickkopf-related protein 4 [K02165]
- GPC4 (102978021): glypican-4 [K08110]
- CXXC4 (102978135): CXXC-type zinc finger protein 4 [K03344]
- TLE4 (102978198): transducin-like enhancer protein 4 isoform X1 [K04497]
- RUVBL1 (102978210): ruvB-like 1 [K04499; EC 5.6.2.4]
- VANGL1 (102978624): vang-like protein 1 [K04510]
- GSK3B (102978702): glycogen synthase kinase-3 beta isoform X1 [K03083; EC 2.7.11.26]
- PRICKLE2 (102978903): prickle-like protein 2 isoform X2 [K04511]
- LGR5 (102979156): leucine-rich repeat-containing G-protein coupled receptor 5 isoform X1 [K04308]
- 102979195: rho-related BTB domain-containing protein 2 [K04392]
- LRP5 (102979210): low-density lipoprotein receptor-related protein 5 [K03068]
- SOST (102979681): sclerostin [K16834]
- CBY1 (102979691): protein chibby homolog 1 [K23402]
- FOSL1 (102979775): fos-related antigen 1 isoform X2 [K04502]
- TLE1 (102979815): transducin-like enhancer protein 1 isoform X4 [K04497]
- 102980440: S-phase kinase-associated protein 1-like [K03094]
- CAMK2B (102980540): calcium/calmodulin-dependent protein kinase type II subunit beta isoform X1 [K04515; EC 2.7.11.17]
- DVL2 (102980874): segment polarity protein dishevelled homolog DVL-2 isoform X4 [K02353]
- NOTUM (102981002): palmitoleoyl-protein carboxylesterase NOTUM [K19882; EC 3.1.1.98]
- PRKACB (102981091): cAMP-dependent protein kinase catalytic subunit beta isoform X1 [K04345; EC 2.7.11.11]
- DAAM1 (102981215): disheveled-associated activator of morphogenesis 1 isoform X2 [K04512]
- CTNND2 (102981409): catenin delta-2 isoform X3 [K23491]
- 102981595: LOW QUALITY PROTEIN: sentrin-specific protease 2-like [K03345; EC 3.4.22.68]
- CSNK1E (102981665): casein kinase I isoform X1 [K08960; EC 2.7.11.1]
- CCND2 (102981679): G1/S-specific cyclin-D2 [K10151]
- FRAT1 (102982313): proto-oncogene FRAT1 [K03069]
- WNT8A (102982375): protein Wnt-8a [K00714]
- 102982384: S-phase kinase-associated protein 1-like [K03094]
- FRZB (102982568): secreted frizzled-related protein 3 [K25481]
- RSPO4 (102982569): R-spondin-4 [K23099]
- 102982702: S-phase kinase-associated protein 1-like [K03094]
- RNF43 (102982820): E3 ubiquitin-protein ligase RNF43 isoform X2 [K15694; EC 2.3.2.27]
- DAAM2 (102982891): disheveled-associated activator of morphogenesis 2 [K04512]
- PLCB1 (102983015): 1-phosphatidylinositol 4,5-bisphosphate phosphodiesterase beta-1 isoform X1 [K05858; EC 3.1.4.11]
- CTBP1 (102983083): C-terminal-binding protein 1 isoform X1 [K04496; EC 1.1.1.428]
- CACYBP (102983169): calcyclin-binding protein isoform X1 [K04507]
- 102983370: LOW QUALITY PROTEIN: S-phase kinase-associated protein 1-like [K03094]
- EP300 (102983478): histone acetyltransferase p300 isoform X1 [K04498; EC 2.3.1.48]
- WNT1 (102983530): proto-oncogene Wnt-1 [K03209]
- RHOA (102983639): transforming protein RhoA [K04513]
- WNT10B (102983815): protein Wnt-10b [K01357]
- PRKCG (102983841): protein kinase C gamma type [K19663; EC 2.7.11.13]
- WNT2 (102984033): protein Wnt-2 [K00182]
- NFATC3 (102984161): nuclear factor of activated T-cells, cytoplasmic 3 isoform X1 [K17333]
- 102984173: LOW QUALITY PROTEIN: cullin-1-like [K03347]
- WNT5A (102984556): protein Wnt-5a isoform X1 [K00444]
- ZNRF3 (102984730): E3 ubiquitin-protein ligase ZNRF3 [K16273; EC 2.3.2.27]
- MAPK10 (102984741): mitogen-activated protein kinase 10 [K04440; EC 2.7.11.24]
- DKK2 (102984882): dickkopf-related protein 2 isoform X1 [K02165]
- PRICKLE4 (102985194): prickle-like protein 4 isoform X3 [K04511]
- RSPO1 (102985200): R-spondin-1 isoform X1 [K19471]
- FRAT2 (102985227): GSK-3-binding protein FRAT2 [K03096]
- FZD9 (102985281): frizzled-9 [K02842]
- CTBP2 (102985283): C-terminal-binding protein 2 isoform X5 [K04496; EC 1.1.1.428]
- WIF1 (102985305): wnt inhibitory factor 1 [K01691]
- NFATC4 (102985343): nuclear factor of activated T-cells, cytoplasmic 4 [K17334]
- VANGL2 (102985623): vang-like protein 2 [K04510]
- PLCB2 (102985636): 1-phosphatidylinositol 4,5-bisphosphate phosphodiesterase beta-2 [K05858; EC 3.1.4.11]
- TP53 (102985658): cellular tumor antigen p53 [K04451]
- WNT7B (102985991): protein Wnt-7b [K00572]
- CCN4 (102986146): CCN family member 4 isoform X2 [K22471]
- AXIN1 (102986270): axin-1 isoform X1 [K02157]
- SMAD4 (102986517): mothers against decapentaplegic homolog 4 [K04501]
- BAMBI (102986648): BMP and activin membrane-bound inhibitor homolog isoform X1 [K10162]
- FZD5 (102986749): frizzled-5 [K02375]
- WNT3A (102986761): protein Wnt-3a [K00312]
- PPARD (102987109): peroxisome proliferator-activated receptor delta [K04504]
- WNT11 (102987189): protein Wnt-11 isoform X1 [K01384]
- CTNNB1 (102987227): catenin beta-1 [K02105]
- CCND3 (102987349): G1/S-specific cyclin-D3 isoform X1 [K10152]
- 102987601: protein Daple [K25811]
- LGR4 (102987717): leucine-rich repeat-containing G-protein coupled receptor 4 [K04309]
- TCF7L2 (102987858): transcription factor 7-like 2 isoform X1 [K04491]
- MYC (102988128): myc proto-oncogene protein [K04377]
- 102988344: nuclear factor of activated T-cells, cytoplasmic 1 [K04446]
- WNT2B (102988919): protein Wnt-2b [K00182]
- CAMK2D (102988954): calcium/calmodulin-dependent protein kinase type II subunit delta isoform X25 [K04515; EC 2.7.11.17]
- NLK (102989137): serine/threonine-protein kinase NLK isoform X2 [K04468; EC 2.7.11.24]
- SFRP4 (102989206): secreted frizzled-related protein 4 isoform X1 [K02185]
- RSPO2 (102989699): R-spondin-2 isoform X2 [K23097]
- SMAD3 (102989819): mothers against decapentaplegic homolog 3 isoform X2 [K23605]
- 102989901: E3 ubiquitin-protein ligase RBX1-like [K03868; EC 2.3.2.32]
- APCDD1 (102989907): protein APCDD1 isoform X1 [K25812]
- FZD7 (102989968): frizzled-7 [K02432]
- INVS (102989995): inversin isoform X3 [K19626]
- DVL1 (102989999): segment polarity protein dishevelled homolog DVL-1 isoform X3 [K02353]
- APC2 (102990003): adenomatous polyposis coli protein 2 [K02085]
- TBL1XR1 (102990148): F-box-like/WD repeat-containing protein TBL1XR1 isoform X1 [K04508]
- PRICKLE1 (102990250): prickle-like protein 1 [K04511]
- RAC1 (102990276): ras-related C3 botulinum toxin substrate 1 isoform X2 [K04392]
- 102990422: axin-2 [K04385]
- RYK (102990458): tyrosine-protein kinase RYK isoform X1 [K05128; EC 2.7.10.1]
- RAC2 (102990552): ras-related C3 botulinum toxin substrate 2 isoform X1 [K07860]
- FZD6 (102990598): frizzled-6 isoform X5 [K02376]
- 102990752: protein-serine O-palmitoleoyltransferase porcupine isoform X5 [K00181; EC 2.3.1.250]
- PPP3CB (102990815): serine/threonine-protein phosphatase 2B catalytic subunit beta isoform isoform X8 [K04348; EC 3.1.3.16]
- WNT9A (102990829): protein Wnt-9a [K01064]
- CHD8 (102990971): chromodomain-helicase-DNA-binding protein 8 isoform X2 [K04494; EC 5.6.2.-]
- LGR6 (102990995): leucine-rich repeat-containing G-protein coupled receptor 6 [K08399]
- FZD3 (102991087): frizzled-3 isoform X2 [K02329]
- CREBBP (102991594): CREB-binding protein [K04498; EC 2.3.1.48]
- PRICKLE3 (102991597): prickle planar cell polarity protein 3 isoform X1 [K04511]
- RSPO3 (102991853): R-spondin-3 [K23098]
- ROR1 (102992029): inactive tyrosine-protein kinase transmembrane receptor ROR1 isoform X3 [K05122; EC 2.7.10.1]
- NKD1 (102992042): protein naked cuticle homolog 1 isoform X1 [K03213]
- RAC3 (102992553): ras-related C3 botulinum toxin substrate 3 [K07861]
- CSNK2A2 (102992646): casein kinase II subunit alpha' [K03097; EC 2.7.11.1]
- TCF7 (102992878): transcription factor 7 isoform X7 [K02620]
- SENP2 (102992884): sentrin-specific protease 2 [K03345; EC 3.4.22.68]
- WNT10A (102992887): protein Wnt-10a [K01357]
- SKP1 (102993328): S-phase kinase-associated protein 1 [K03094]
- SIRT1 (102993364): NAD-dependent protein deacetylase sirtuin-1 isoform X3 [K11411; EC 2.3.1.286]
- WNT3 (102993662): proto-oncogene Wnt-3 isoform X2 [K00312]
- WNT6 (102993713): protein Wnt-6 [K00445]
- CUL1 (102993732): LOW QUALITY PROTEIN: cullin-1 [K03347]
- NFATC2 (102993777): nuclear factor of activated T-cells, cytoplasmic 2 isoform X5 [K17332]
- APCDD1L (102993827): protein APCDD1-like [K25812]
- LRP6 (102994071): low-density lipoprotein receptor-related protein 6 isoform X1 [K03068]
- ROCK2 (102994518): rho-associated protein kinase 2 isoform X2 [K17388; EC 2.7.11.39]
- WNT16 (102994549): protein Wnt-16 [K01558]
- PPP3CA (102994784): protein phosphatase 3 catalytic subunit alpha isoform X1 [K04348; EC 3.1.3.16]
- CAMK2G (102994812): calcium/calmodulin-dependent protein kinase type II subunit gamma isoform X2 [K04515; EC 2.7.11.17]
- SFRP2 (102994931): secreted frizzled-related protein 2 [K02176]
- CAMK2A (102995187): calcium/calmodulin-dependent protein kinase type II subunit alpha [K04515; EC 2.7.11.17]
- PLCB4 (102995357): 1-phosphatidylinositol 4,5-bisphosphate phosphodiesterase beta-4 isoform X2 [K05858; EC 3.1.4.11]
- PRKACA (102995361): cAMP-dependent protein kinase catalytic subunit alpha isoform X1 [K04345; EC 2.7.11.11]
- SIAH1 (102995617): E3 ubiquitin-protein ligase SIAH1 isoform X1 [K04506; EC 2.3.2.27]
- MAP3K7 (102995727): mitogen-activated protein kinase kinase kinase 7 isoform X1 [K04427; EC 2.7.11.25]
- DKK1 (102995746): dickkopf-related protein 1 [K02165]
- FZD10 (102995752): frizzled-10 [K02842]
- FZD4 (102995896): frizzled-4 isoform X1 [K02354]
- PSEN1 (102996079): presenilin-1 isoform X1 [K04505; EC 3.4.23.-]
- TLE2 (102996338): transducin-like enhancer protein 2 isoform X2 [K04497]
- MAPK8 (102996353): mitogen-activated protein kinase 8 isoform X3 [K04440; EC 2.7.11.24]
- LEF1 (102996605): lymphoid enhancer-binding factor 1 isoform X1 [K04492]
- SFRP1 (102996640): secreted frizzled-related protein 1 [K02166]
- CER1 (102996831): cerberus [K01645]
- CCND1 (102996914): G1/S-specific cyclin-D1 [K04503]
- MMP7 (102996958): LOW QUALITY PROTEIN: matrilysin [K01397; EC 3.4.24.23]
- MCC (102997032): colorectal mutant cancer protein [K26734]
- 112062207: LOW QUALITY PROTEIN: cullin-1-like [K03347]
- 112064697: E3 ubiquitin-protein ligase RBX1-like [K03868; EC 2.3.2.32]
- PPP3R2 (112065477): LOW QUALITY PROTEIN: calcineurin subunit B type 2 [K06268]
- SOX17 (112065843): transcription factor SOX-17 [K04495]
- FZD1 (112066002): frizzled-1 [K02432]
- FZD8 (112066481): frizzled-8 [K02375]
- PPP3R1 (112067521): calcineurin subunit B type 1 [K06268]
- WNT7A (114484267): protein Wnt-7a [K00572]
- NFATC1 (114484431): nuclear factor of activated T-cells, cytoplasmic 1 isoform X1 [K04446]
- TLE7 (114485330): transducin-like enhancer protein 7 [K04497]
- 114485354: CREB-binding protein [K04498; EC 2.3.1.48]
- RBX1 (129391324): E3 ubiquitin-protein ligase RBX1 isoform X1 [K03868; EC 2.3.2.32]
- FZD2 (129391354): frizzled-2 [K02235]

[Compounds on the reference map, across all species]
Calcium cation

[Related pathways]
- MAPK signaling pathway; Cell cycle; p53 signaling pathway; Ubiquitin mediated proteolysis; TGF-beta signaling pathway; Focal adhesion; Adherens junction; Alzheimer disease
